# Protein translocation > nucleus > nucleocytoplasmic transport > RAN GTPase cycle

Organism: Physcomitrium patens
Source: MapMan bin assignment (MapMan store resource 542)

Protein translocation > nucleus > nucleocytoplasmic transport > RAN GTPase cycle > GTPase (Ran) (6):
- pp3c15_12850v3.1
- pp3c20_16160v3.1
- pp3c20_18280v3.1
- pp3c23_8280v3.1
- pp3c23_8300v3.1
- pp3c9_13280v3.1

Protein translocation > nucleus > nucleocytoplasmic transport > RAN GTPase cycle > Ran-activating protein (Ran-GAP) (2):
- pp3c11_16930v3.1
- pp3c7_9140v3.1

Protein translocation > nucleus > nucleocytoplasmic transport > RAN GTPase cycle > Ran-activation accessory protein (RanBP1) (4):
pp3c13_14540v3.1, pp3c26_8350v3.1, pp3c3_15740v3.1, pp3c4_26980v3.1

Protein translocation > nucleus > nucleocytoplasmic transport > RAN GTPase cycle > RanGDP-specific nuclear import factor (NTF2) (3):
pp3c11_12220v3.1, pp3c2_25620v3.1, pp3c7_12750v3.1

Identifier: 23.5.2.3
Parent bin: Protein translocation > nucleus > nucleocytoplasmic transport
Child terms with annotated genes: Protein translocation > nucleus > nucleocytoplasmic transport > RAN GTPase cycle > GTPase (Ran) (6); Protein translocation > nucleus > nucleocytoplasmic transport > RAN GTPase cycle > Ran-activating protein (Ran-GAP) (2); Protein translocation > nucleus > nucleocytoplasmic transport > RAN GTPase cycle > Ran-activation accessory protein (RanBP1) (4); Protein translocation > nucleus > nucleocytoplasmic transport > RAN GTPase cycle > RanGDP-specific nuclear import factor (NTF2) (3)
